Molybdopterin biosynthesis in Dinothrombium tinctorium

Class: Cofactor biosynthesis. Proteins placed by automatic annotation (unreviewed entries).

Member: molybdopterin molybdotransferase (EC 2.10.1.1); molybdopterin adenylyltransferase (EC 2.7.7.75). Genes: B4U79_09401 (A0A443QPT2), B4U79_02512 (A0A443RR44)
  adenylyl-molybdopterin + molybdate = Mo-molybdopterin + AMP + H(+) [RHEA:35047]
  molybdopterin + ATP + H(+) = adenylyl-molybdopterin + diphosphate [RHEA:31331]
Member: GTP 3',8-cyclase (EC 4.1.99.22). Genes: B4U79_04051 (A0A3S3PM51)
  GTP + AH2 + S-adenosyl-L-methionine = (8S)-3',8-cyclo-7,8-dihydroguanosine 5'-triphosphate + 5'-deoxyadenosine + L-methionine + A + H(+) [RHEA:49576]
Member: cyclic pyranopterin monophosphate synthase (EC 4.6.1.17). Genes: B4U79_04050 (A0A3S3RQ26)
  (8S)-3',8-cyclo-7,8-dihydroguanosine 5'-triphosphate = cyclic pyranopterin phosphate + diphosphate [RHEA:49580]
Member: cyclic pyranopterin monophosphate synthase (EC 4.6.1.17); GTP 3',8-cyclase (EC 4.1.99.22). Genes: B4U79_08787 (A0A3S3Q6F8)
  (8S)-3',8-cyclo-7,8-dihydroguanosine 5'-triphosphate = cyclic pyranopterin phosphate + diphosphate [RHEA:49580]
  GTP + AH2 + S-adenosyl-L-methionine = (8S)-3',8-cyclo-7,8-dihydroguanosine 5'-triphosphate + 5'-deoxyadenosine + L-methionine + A + H(+) [RHEA:49576]
